Transport, Inner Membrane in Herbaspirillum chlorophenolicum CPW301 (part 1 of 2)
Subsystem of EMBL GEMs Herbaspirillum chlorophenolicum CPW301, a genome-scale metabolic model of Herbaspirillum chlorophenolicum CPW301. It holds 180 reactions and 140 genes.
The model file names no subsystems; reactions are grouped by the subsystem or pathway that their identifiers have in BiGG, VMH, KEGG or MetaCyc, so a group may be only a fragment of its pathway.

- 2-dodecanoyl-sn-glycerol 3-phosphate [periplasm] -> 2-dodecanoyl-sn-glycerol 3-phosphate [cytosol]. 2-Acyl-sn-glycero-3-phosphatidate (n-C12:0) transporter via facilitated diffusion (periplasm), encoded by WP_050466924.1.
- 2-tetradecanoyl-sn-glycerol 3-phosphate [periplasm] -> 2-tetradecanoyl-sn-glycerol 3-phosphate [cytosol]. 2-Acyl-sn-glycero-3-phosphatidate (n-C14:0) transporter via facilitated diffusion (periplasm), encoded by WP_050466924.1.
- 2-tetradec-7-enoyl-sn-glycerol 3-phosphate [periplasm] -> 2-tetradec-7-enoyl-sn-glycerol 3-phosphate [cytosol]. 2-Acyl-sn-glycero-3-phosphatidate (n-C14:1) transporter via facilitated diffusion (periplasm), encoded by WP_050466924.1.
- 2-hexadecanoyl-sn-glycerol 3-phosphate [periplasm] -> 2-hexadecanoyl-sn-glycerol 3-phosphate [cytosol]. 2-Acyl-sn-glycero-3-phosphatidate (n-C16:0) transporter via facilitated diffusion (periplasm), encoded by WP_050466924.1.
- 2-hexadec-9-enoyl-sn-glycerol 3-phosphate [periplasm] -> 2-hexadec-9-enoyl-sn-glycerol 3-phosphate [cytosol]. 2-Acyl-sn-glycero-3-phosphatidate (n-C16:1) transporter via facilitated diffusion (periplasm), encoded by WP_050466924.1.
- 2-octadecanoyl-sn-glycerol 3-phosphate [periplasm] -> 2-octadecanoyl-sn-glycerol 3-phosphate [cytosol]. 2-Acyl-sn-glycero-3-phosphatidate (n-C18:0) transporter via facilitated diffusion (periplasm), encoded by WP_050466924.1.
- 2-octadec-11-enoyl-sn-glycerol 3-phosphate [periplasm] -> 2-octadec-11-enoyl-sn-glycerol 3-phosphate [cytosol]. 2-Acyl-sn-glycero-3-phosphatidate (n-C18:1) transporter via facilitated diffusion (periplasm), encoded by WP_050466924.1.
- 2-Acyl-sn-glycero-3-phosphoethanolamine (n-C12:0) [periplasm] -> 2-Acyl-sn-glycero-3-phosphoethanolamine (n-C12:0) [cytosol]. 2-Acyl-sn-glycero-3-phosphoethanolamine (n-C12:0) transporter via facilitated diffusion (periplasm), encoded by WP_050466924.1.
- 2-Acyl-sn-glycero-3-phosphoethanolamine (n-C14:0) [periplasm] -> 2-Acyl-sn-glycero-3-phosphoethanolamine (n-C14:0) [cytosol]. 2-Acyl-sn-glycero-3-phosphoethanolamine (n-C14:0) transporter via facilitated diffusion (periplasm), encoded by WP_050466924.1.
- 2-Acyl-sn-glycero-3-phosphoethanolamine (n-C14:1) [periplasm] -> 2-Acyl-sn-glycero-3-phosphoethanolamine (n-C14:1) [cytosol]. 2-Acyl-sn-glycero-3-phosphoethanolamine (n-C14:1) transporter via facilitated diffusion (periplasm), encoded by WP_050466924.1.
- 2-Acyl-sn-glycero-3-phosphoethanolamine (n-C16:0) [periplasm] -> 2-Acyl-sn-glycero-3-phosphoethanolamine (n-C16:0) [cytosol]. 2-Acyl-sn-glycero-3-phosphoethanolamine (n-C16:0) transporter via facilitated diffusion (periplasm), encoded by WP_050466924.1.
- 2-Acyl-sn-glycero-3-phosphoethanolamine (n-C16:1) [periplasm] -> 2-Acyl-sn-glycero-3-phosphoethanolamine (n-C16:1) [cytosol]. 2-Acyl-sn-glycero-3-phosphoethanolamine (n-C16:1) transporter via facilitated diffusion (periplasm), encoded by WP_050466924.1.
- 2-Acyl-sn-glycero-3-phosphoethanolamine (n-C18:0) [periplasm] -> 2-Acyl-sn-glycero-3-phosphoethanolamine (n-C18:0) [cytosol]. 2-Acyl-sn-glycero-3-phosphoethanolamine (n-C18:0) transporter via facilitated diffusion (periplasm), encoded by WP_050466924.1.
- 2-Acyl-sn-glycero-3-phosphoethanolamine (n-C18:1) [periplasm] -> 2-Acyl-sn-glycero-3-phosphoethanolamine (n-C18:1) [cytosol]. 2-Acyl-sn-glycero-3-phosphoethanolamine (n-C18:1) transporter via facilitated diffusion (periplasm), encoded by WP_050466924.1.
- 2-Acyl-sn-glycero-3-phosphoglycerol (n-C12:0) [periplasm] -> 2-Acyl-sn-glycero-3-phosphoglycerol (n-C12:0) [cytosol]. 2-Acyl-sn-glycero-3-phosphoglycerol (n-C12:0) transporter via facilitated diffusion (periplasm), encoded by WP_050466924.1.
- 2-Acyl-sn-glycero-3-phosphoglycerol (n-C14:0) [periplasm] -> 2-Acyl-sn-glycero-3-phosphoglycerol (n-C14:0) [cytosol]. 2-Acyl-sn-glycero-3-phosphoglycerol (n-C14:0) transporter via facilitated diffusion (periplasm), encoded by WP_050466924.1.
- 2-Acyl-sn-glycero-3-phosphoglycerol (n-C14:1) [periplasm] -> 2-Acyl-sn-glycero-3-phosphoglycerol (n-C14:1) [cytosol]. 2-Acyl-sn-glycero-3-phosphoglycerol (n-C14:1) transporter via facilitated diffusion (periplasm), encoded by WP_050466924.1.
- 2-Acyl-sn-glycero-3-phosphoglycerol (n-C16:0) [periplasm] -> 2-Acyl-sn-glycero-3-phosphoglycerol (n-C16:0) [cytosol]. 2-Acyl-sn-glycero-3-phosphoglycerol (n-C16:0) transporter via facilitated diffusion (periplasm), encoded by WP_050466924.1.
- 2-Acyl-sn-glycero-3-phosphoglycerol (n-C16:1) [periplasm] -> 2-Acyl-sn-glycero-3-phosphoglycerol (n-C16:1) [cytosol]. 2-Acyl-sn-glycero-3-phosphoglycerol (n-C16:1) transporter via facilitated diffusion (periplasm), encoded by WP_050466924.1.
- 2-Acyl-sn-glycero-3-phosphoglycerol (n-C18:0) [periplasm] -> 2-Acyl-sn-glycero-3-phosphoglycerol (n-C18:0) [cytosol]. 2-Acyl-sn-glycero-3-phosphoglycerol (n-C18:0) transporter via facilitated diffusion (periplasm), encoded by WP_050466924.1.
- 2-Acyl-sn-glycero-3-phosphoglycerol (n-C18:1) [periplasm] -> 2-Acyl-sn-glycero-3-phosphoglycerol (n-C18:1) [cytosol]. 2-Acyl-sn-glycero-3-phosphoglycerol (n-C18:1) transporter via facilitated diffusion (periplasm), encoded by WP_050466924.1.
- H+ [periplasm] + 2-Dehydro-D-gluconate [periplasm] -> H+ [cytosol] + 2-Dehydro-D-gluconate [cytosol]. 2DHGLCNkt tpp, no gene assigned.
- H+ [periplasm] + 3,4-Dihydroxybenzoate [periplasm] <-> H+ [cytosol] + 3,4-Dihydroxybenzoate [cytosol]. 3,4DHBZ1t LPAREN pp RPAREN, encoded by WP_050469587.1.
- H+ [periplasm] + 3-Oxoadipate [periplasm] <-> H+ [cytosol] + 3-Oxoadipate [cytosol]. 3OXOADPt LPAREN pp RPAREN, encoded by WP_050466988.1.
- H+ [periplasm] + 4-Hydroxybenzaldehyde [periplasm] -> H+ [cytosol] + 4-Hydroxybenzaldehyde [cytosol]. 4-hydroxybenzoaldehyde transport in via proton symport  (periplasm), no gene assigned.
- H+ [periplasm] + 4-Hydroxyphenylacetate [periplasm] -> H+ [cytosol] + 4-Hydroxyphenylacetate [cytosol]. 4 hydroxyphenylacetate transport in via proton symport periplasm, encoded by WP_050466744.1 or WP_050467555.1 or WP_050467843.1 or WP_050468915.1 or WP_050470083.1 or WP_050470269.1 or WP_082221579.1.
- Acetate [periplasm] + H+ [periplasm] <-> Acetate [cytosol] + H+ [cytosol]. Acetate reversible transport via proton symport (periplasm), encoded by WP_050467627.1 or WP_050468148.1.
- Acetate [periplasm] + Sodium [periplasm] <-> Acetate [cytosol] + Sodium [cytosol]. Na+/Acetate symport (periplasm), encoded by WP_050468148.1.
- Adenine [periplasm] + H+ [periplasm] <-> Adenine [cytosol] + H+ [cytosol]. Adenine transport via proton symport (reversible) (periplasm), encoded by WP_050469610.1.
- 2-Oxoglutarate [periplasm] + H+ [periplasm] <-> 2-Oxoglutarate [cytosol] + H+ [cytosol]. 2-oxoglutarate reversible transport via symport (periplasm), encoded by WP_050466838.1 or WP_050466988.1.
- ATP [cytosol] + H2O [cytosol] + L-Alanine [periplasm] -> ADP [cytosol] + L-Alanine [cytosol] + H+ [cytosol] + Phosphate [cytosol]. L-alanine transport via ABC system (periplasm), encoded by (WP_050467179.1 and WP_050467180.1 and WP_050467255.1 and WP_050467256.1 and WP_050467257.1) or (WP_050467179.1 and WP_050467255.1 and WP_050467256.1 and WP_050467257.1 and WP_050469649.1) or (WP_050467180.1 and WP_050467255.1 and WP_050467256.1 and WP_050467257.1 and WP_050467975.1).
- ATP [cytosol] + H2O [cytosol] + D-Alanyl-D-alanine [periplasm] -> ADP [cytosol] + D-Alanyl-D-alanine [cytosol] + H+ [cytosol] + Phosphate [cytosol]. D-alanyl-D-alanine (DalaDala) transport via ABC system (periplasm), encoded by (WP_050466064.1 and WP_050466284.1 and WP_050468128.1 and WP_050468469.1 and WP_050469395.1) or (WP_050466064.1 and WP_050466284.1 and WP_050468128.1 and WP_050468469.1 and WP_050470101.1) or (WP_050466284.1 and WP_050467018.1 and WP_050468468.1 and WP_050468469.1 and WP_050470101.1).
- ATP [cytosol] + H2O [cytosol] + L-Arginine [periplasm] -> ADP [cytosol] + L-Arginine [cytosol] + H+ [cytosol] + Phosphate [cytosol]. L-arginine transport via ABC system (periplasm) (EC 3.6.3.21), encoded by WP_050466772.1 and WP_050468873.1.
- Arsenite [cytosol] + ATP [cytosol] + H2O [cytosol] -> ADP [cytosol] + H+ [cytosol] + Phosphate [cytosol] + Arsenite [periplasm]. Arsenite efflux via ATP hydrolysis (periplasm) (EC 3.6.3.16), encoded by WP_050470660.1.
- H+ [periplasm] + Arsenate [periplasm] <-> Arsenate [cytosol] + H+ [cytosol]. Arsenate reversible transport via symport (periplasm), encoded by WP_050466495.1.
- ATP [cytosol] + H2O [cytosol] + L-Aspartate [periplasm] -> ADP [cytosol] + L-Aspartate [cytosol] + H+ [cytosol] + Phosphate [cytosol]. L-aspartate transport via ABC system (periplasm) (EC 3.6.3.21), encoded by (WP_050469364.1 and WP_050469365.1 and WP_050469366.1 and WP_050469453.1) or (WP_050469365.1 and WP_050469450.1 and WP_050469452.1 and WP_050469453.1) or (WP_050469450.1 and WP_050469452.1 and WP_050469453.1 and WP_050470372.1).
- L-Aspartate [periplasm] + 2 H+ [periplasm] -> L-Aspartate [cytosol] + 2 H+ [cytosol]. Aspartate transport via proton symport (2 H) (periplasm), encoded by WP_050467627.1.
- L-Aspartate [periplasm] + H+ [periplasm] -> L-Aspartate [cytosol] + H+ [cytosol]. L-aspartate transport in via proton symport (periplasm), encoded by WP_050470160.1.
- ATP [cytosol] + H2O [cytosol] + Butanesulfonate [periplasm] -> ADP [cytosol] + Butanesulfonate [cytosol] + H+ [cytosol] + Phosphate [cytosol]. Butanesulfonate transport via ABC system (periplasm), encoded by (WP_050466779.1 and WP_050467096.1 and WP_050470079.1) or (WP_050467096.1 and WP_050470079.1 and WP_082221373.1) or (WP_050467168.1 and WP_050467169.1 and WP_050468156.1) or (WP_050468909.1 and WP_050468964.1 and WP_050468965.1).
- Butyrate (n-C4:0) [periplasm] + H+ [periplasm] <-> Butyrate (n-C4:0) [cytosol] + H+ [cytosol]. Butyrate transport via proton symport, reversible (periplasm), encoded by WP_050468148.1.
- Butyrate (n-C4:0) [periplasm] + Sodium [periplasm] -> Butyrate (n-C4:0) [cytosol] + Sodium [cytosol]. Butyrate transport via sodium symport (periplasm), encoded by WP_050468148.1.
- H+ [periplasm] + Benzoate [periplasm] -> H+ [cytosol] + Benzoate [cytosol]. Benzoate transport in via proton symport (periplasm), encoded by WP_050467627.1 or WP_050467836.1.
- ATP [cytosol] + H2O [cytosol] + Cys-Gly [periplasm] -> ADP [cytosol] + Cys-Gly [cytosol] + H+ [cytosol] + Phosphate [cytosol]. L-Cysteinylglycine (Cys-Gly) transport via ABC system (periplasm), encoded by (WP_050466064.1 and WP_050466284.1 and WP_050468128.1 and WP_050468469.1 and WP_050469395.1) or (WP_050466064.1 and WP_050466284.1 and WP_050468128.1 and WP_050468469.1 and WP_050470101.1) or (WP_050466284.1 and WP_050467018.1 and WP_050468468.1 and WP_050468469.1 and WP_050470101.1).
- ATP [cytosol] + H2O [cytosol] + Choline [periplasm] -> ADP [cytosol] + Choline [cytosol] + H+ [cytosol] + Phosphate [cytosol]. Choline transport via ABC system (periplasm), encoded by (WP_050467223.1 and WP_050467224.1 and WP_050467226.1) or (WP_050467224.1 and WP_050467225.1 and WP_050467226.1).
- Citrate [periplasm] + H+ [periplasm] -> Citrate [cytosol] + H+ [cytosol]. CITt kt, encoded by WP_050466112.1 or WP_050466840.1.
- CO2 [periplasm] <-> CO2 [cytosol]. CO2 transporter via diffusion (periplasm), spontaneous (no gene).
- ATP [cytosol] + H2O [cytosol] + L-Carnitine [periplasm] -> ADP [cytosol] + L-Carnitine [cytosol] + H+ [cytosol] + Phosphate [cytosol]. L-carnitine transport via ABC system (periplasm), encoded by (WP_050467223.1 and WP_050467224.1 and WP_050467226.1) or (WP_050467224.1 and WP_050467225.1 and WP_050467226.1).
- L-Carnitine [periplasm] + H+ [periplasm] <-> L-Carnitine [cytosol] + H+ [cytosol]. L-carnitine outward transport (H+ antiport), encoded by WP_050466838.1 or WP_050469519.1.
- D-Carnitine [periplasm] + H+ [periplasm] <-> D-Carnitine [cytosol] + H+ [cytosol]. D-carnitine outward transport (H+ antiport), encoded by WP_050466838.1 or WP_050469519.1.
- ATP [cytosol] + H2O [cytosol] + Chromate [periplasm] -> ADP [cytosol] + H+ [cytosol] + Phosphate [cytosol] + Chromate [cytosol]. Chromate transport via ABC system (periplasm), encoded by WP_050467165.1 and WP_050467172.1 and WP_050467173.1 and WP_050467174.1.
- ATP [cytosol] + H2O [cytosol] + Crotonobetaine [periplasm] -> ADP [cytosol] + Crotonobetaine [cytosol] + H+ [cytosol] + Phosphate [cytosol]. Crotonobetaine transport via ABC system (periplasm), no gene assigned.
- Crotonobetaine [periplasm] + H+ [periplasm] <-> Crotonobetaine [cytosol] + H+ [cytosol]. Cronobetaine outward transport (H+ antiport), encoded by WP_050466838.1 or WP_050469519.1.
- D-Alanine [periplasm] + H+ [periplasm] -> D-Alanine [cytosol] + H+ [cytosol]. D-alanine transport in via proton symport (periplasm), no gene assigned.
- ATP [cytosol] + H2O [cytosol] + Ethanesulfonate [periplasm] -> ADP [cytosol] + Ethanesulfonate [cytosol] + H+ [cytosol] + Phosphate [cytosol]. Ethanesulfonate transport via ABC system (periplasm), encoded by (WP_050467095.1 and WP_050467096.1 and WP_082221373.1) or (WP_050467168.1 and WP_050467169.1 and WP_050467252.1) or (WP_050467168.1 and WP_050467169.1 and WP_050468156.1) or (WP_050468909.1 and WP_050468964.1 and WP_050468965.1).
- Ethanol [periplasm] <-> Ethanol [cytosol]. Ethanol reversible transport via diffusion (periplasm), spontaneous (no gene).
- ATP [cytosol] + CoA [cytosol] + H+ [periplasm] + Isobutyrate [periplasm] -> AMP [cytosol] + H+ [cytosol] + Diphosphate [cytosol] + Isobutyryl-CoA [cytosol]. Fatty-acid--CoA ligase (isobutanoate transport via vectoral Co-A coupling), no gene assigned.
- GTP [cytosol] + H2O [cytosol] + Fe3+ [periplasm] -> Fe3+ [cytosol] + GDP [cytosol] + H+ [cytosol] + Phosphate [cytosol]. Iron (III) transport via ABC system (GTP) (periplasm), encoded by WP_050466394.1.
- Enterochelin [cytosol] + H+ [periplasm] -> H+ [cytosol] + Enterochelin [periplasm]. Enterochelin transport (secretion), no gene assigned.
- Formamide [cytosol] <-> Formamide [periplasm]. Formamide transport, no gene assigned.
- Fumarate [periplasm] + 2 H+ [periplasm] -> Fumarate [cytosol] + 2 H+ [cytosol]. Fumarate transport via proton symport (2 H) (periplasm), encoded by WP_050467627.1.
- ATP [cytosol] + H2O [cytosol] + Sn-Glycero-3-phosphocholine [periplasm] -> ADP [cytosol] + Sn-Glycero-3-phosphocholine [cytosol] + H+ [cytosol] + Phosphate [cytosol]. Sn-glycerol-3-phosphocholine transport via ABC system (periplasm), encoded by WP_050469680.1 and WP_050469681.1 and WP_050469682.1 and WP_050469683.1.
- ATP [cytosol] + H2O [cytosol] + Sn-Glycero-3-phosphoethanolamine [periplasm] -> ADP [cytosol] + Sn-Glycero-3-phosphoethanolamine [cytosol] + H+ [cytosol] + Phosphate [cytosol]. Sn-glycerol-3-phosphoethanolamine transport via ABC system (periplasm), encoded by WP_050469680.1 and WP_050469681.1 and WP_050469682.1 and WP_050469683.1.
- ATP [cytosol] + H2O [cytosol] + Glycerophosphoglycerol [periplasm] -> ADP [cytosol] + Glycerophosphoglycerol [cytosol] + H+ [cytosol] + Phosphate [cytosol]. Sn-glycerol-3-phosphoglycerol transport via ABC system (periplasm), encoded by WP_050469680.1 and WP_050469681.1 and WP_050469682.1 and WP_050469683.1.
- ATP [cytosol] + H2O [cytosol] + Sn-Glycero-3-phospho-1-inositol [periplasm] -> ADP [cytosol] + Sn-Glycero-3-phospho-1-inositol [cytosol] + H+ [cytosol] + Phosphate [cytosol]. Sn-glycerol-3-phosphoethanolamine transport via ABC system (periplasm), encoded by WP_050469680.1 and WP_050469681.1 and WP_050469682.1 and WP_050469683.1.
- ATP [cytosol] + H2O [cytosol] + Glycerophosphoserine [periplasm] -> ADP [cytosol] + Glycerophosphoserine [cytosol] + H+ [cytosol] + Phosphate [cytosol]. Sn-glycerol-3-phosphoserine transport via ABC system (periplasm), encoded by WP_050469680.1 and WP_050469681.1 and WP_050469682.1 and WP_050469683.1.
- ATP [cytosol] + H2O [cytosol] + D-Galactose [periplasm] -> ADP [cytosol] + D-Galactose [cytosol] + H+ [cytosol] + Phosphate [cytosol]. D-galactose transport via ABC system (periplasm) (EC 3.6.3.17), encoded by WP_050468676.1 and WP_050468678.1 and WP_050468679.1 and WP_050468680.1.
- L-Galactonate [periplasm] + H+ [periplasm] -> L-Galactonate [cytosol] + H+ [cytosol]. L-galactonate transport via proton symport (periplasm), encoded by WP_050470269.1.
- D-Galactarate [periplasm] + H+ [periplasm] <-> D-Galactarate [cytosol] + H+ [cytosol]. D-galactarte transport via proton symport, reversible (periplasm), encoded by WP_050466084.1.
- D-Galacturonate [periplasm] + H+ [periplasm] <-> D-Galacturonate [cytosol] + H+ [cytosol]. D-galacturonate transport via proton symport, reversible (periplasm), encoded by WP_050470552.1.
- D-Gluconate [periplasm] + H+ [periplasm] <-> D-Gluconate [cytosol] + H+ [cytosol]. D-gluconate transport via proton symport, reversible (periplasm), encoded by WP_050468714.1.
- D-Glucarate [periplasm] + H+ [periplasm] <-> D-Glucarate [cytosol] + H+ [cytosol]. D-glucarate transport via proton symport, reversible (periplasm), encoded by WP_050466084.1.
- D-Glucuronate [periplasm] + H+ [periplasm] <-> D-Glucuronate [cytosol] + H+ [cytosol]. D-glucuronate transport via proton symport, reversible (periplasm), encoded by WP_050470552.1.
- ATP [cytosol] + H2O [cytosol] + L-Glutamine [periplasm] -> ADP [cytosol] + L-Glutamine [cytosol] + H+ [cytosol] + Phosphate [cytosol]. L-glutamine transport via ABC system (periplasm) (EC 3.6.3.21), encoded by (WP_050466772.1 and WP_050468873.1) or (WP_050468047.1 and WP_050468588.1 and WP_050468872.1) or (WP_050468588.1 and WP_050468872.1 and WP_050468879.1).
- ATP [cytosol] + H2O [cytosol] + L-Glutamate [periplasm] -> ADP [cytosol] + L-Glutamate [cytosol] + H+ [cytosol] + Phosphate [cytosol]. L-glutamate transport via ABC system (periplasm) (EC 3.6.3.21), encoded by (WP_050469364.1 and WP_050469365.1 and WP_050469366.1 and WP_050469453.1) or (WP_050469365.1 and WP_050469450.1 and WP_050469452.1 and WP_050469453.1) or (WP_050469450.1 and WP_050469452.1 and WP_050469453.1 and WP_050470372.1).
- L-Glutamate [periplasm] + H+ [periplasm] <-> L-Glutamate [cytosol] + H+ [cytosol]. L-glutamate transport via proton symport, reversible (periplasm), encoded by WP_050470160.1.
- ATP [cytosol] + H2O [cytosol] + Glycine betaine [periplasm] -> ADP [cytosol] + Glycine betaine [cytosol] + H+ [cytosol] + Phosphate [cytosol]. Glycine betaine transport via ABC system (periplasm), encoded by (WP_050467223.1 and WP_050467224.1 and WP_050467226.1) or (WP_050467224.1 and WP_050467225.1 and WP_050467226.1).
- Glycine betaine [periplasm] + H+ [periplasm] -> Glycine betaine [cytosol] + H+ [cytosol]. Glycine betaine transport via proton symport (periplasm), encoded by WP_050466838.1.
- ATP [cytosol] + H2O [cytosol] + Glycerol 2-phosphate [periplasm] -> ADP [cytosol] + Glycerol 2-phosphate [cytosol] + H+ [cytosol] + Phosphate [cytosol]. Sn-Glycerol 2-phosphate transport via ABC system (periplasm), encoded by WP_050469680.1 and WP_050469681.1 and WP_050469682.1 and WP_050469683.1.
- ATP [cytosol] + H2O [cytosol] + Glycerol 3-phosphate [periplasm] -> ADP [cytosol] + Glycerol 3-phosphate [cytosol] + H+ [cytosol] + Phosphate [cytosol]. Sn-Glycerol 3-phosphate transport via ABC system (periplasm) (EC 3.6.3.20), encoded by WP_050469680.1 and WP_050469681.1 and WP_050469682.1 and WP_050469683.1.
- (R)-Glycerate [periplasm] + H+ [periplasm] <-> (R)-Glycerate [cytosol] + H+ [cytosol]. D-glycerate transport via proton symport, reversible (periplasm), encoded by WP_050466084.1.
- Glycerol [cytosol] <-> Glycerol [periplasm]. Glycerol transport via channel (periplasm), spontaneous (no gene).
- Guanine [periplasm] <-> Guanine [cytosol]. Guanine transport via diffusion (periplasm), no gene assigned.
- H2O [periplasm] <-> H2O [cytosol]. H2O transport via diffusion (periplasm), spontaneous (no gene).
- H+ [periplasm] + Hexanoate (n-C6:0) [periplasm] <-> H+ [cytosol] + Hexanoate (n-C6:0) [cytosol]. Hexanoate transport via proton symport, reversible (periplasm), no gene assigned.
- ATP [cytosol] + H2O [cytosol] + L-Histidine [periplasm] -> ADP [cytosol] + H+ [cytosol] + L-Histidine [cytosol] + Phosphate [cytosol]. L-histidine transport via ABC system (periplasm) (EC 3.6.3.21), encoded by WP_050466772.1 and WP_050468873.1.
- Hypoxanthine [periplasm] <-> Hypoxanthine [cytosol]. Hypoxanthine transport (periplasm), no gene assigned.
- H+ [periplasm] + Isocitrate [periplasm] <-> H+ [cytosol] + Isocitrate [cytosol]. ICITt kt, encoded by WP_050466112.1 or WP_050466840.1.
- ATP [cytosol] + H2O [cytosol] + L-Isoleucine [periplasm] -> ADP [cytosol] + H+ [cytosol] + L-Isoleucine [cytosol] + Phosphate [cytosol]. L-isoleucine transport via ABC system (periplasm), encoded by (WP_050466982.1 and WP_050467872.1 and WP_050468017.1 and WP_050468337.1 and WP_050468338.1) or (WP_050467179.1 and WP_050467180.1 and WP_050467255.1 and WP_050467256.1 and WP_050467257.1) or (WP_050467179.1 and WP_050467255.1 and WP_050467256.1 and WP_050467257.1 and WP_050469649.1) or (WP_050467180.1 and WP_050467255.1 and WP_050467256.1 and WP_050467257.1 and WP_050467975.1) or (WP_050467180.1 and WP_050467255.1 and WP_050467256.1 and WP_050467257.1 and WP_082221569.1).
- ATP [cytosol] + H2O [cytosol] + Isethionic acid [periplasm] -> ADP [cytosol] + H+ [cytosol] + Isethionic acid [cytosol] + Phosphate [cytosol]. Isethionate transport via ABC system (periplasm), encoded by (WP_050466779.1 and WP_050467096.1 and WP_050470079.1) or (WP_050467095.1 and WP_050467096.1 and WP_082221373.1) or (WP_050467096.1 and WP_050470079.1 and WP_082221373.1) or (WP_050467168.1 and WP_050467169.1 and WP_050467252.1) or (WP_050467168.1 and WP_050467169.1 and WP_050468156.1) or (WP_050468909.1 and WP_050468964.1 and WP_050468965.1).
- ATP [cytosol] + H2O [cytosol] + KDO(2)-lipid IV(A) [cytosol] -> ADP [cytosol] + H+ [cytosol] + Phosphate [cytosol] + KDO(2)-lipid IV(A) [periplasm]. KDO(2)-lipid IV A transport via ABC system (periplasm), encoded by WP_050467942.1.
- Lactose [cytosol] + H+ [periplasm] -> H+ [cytosol] + Lactose [periplasm]. Lactose transport via proton aniport (periplasm), encoded by WP_050468658.1 or WP_082221532.1.
- ATP [cytosol] + H2O [cytosol] + L-Leucine [periplasm] -> ADP [cytosol] + H+ [cytosol] + L-Leucine [cytosol] + Phosphate [cytosol]. L-leucine transport via ABC system (periplasm), encoded by (WP_050467180.1 and WP_050467255.1 and WP_050467256.1 and WP_050467257.1) or (WP_050466982.1 and WP_050467872.1 and WP_050468017.1 and WP_050468337.1 and WP_050468338.1) or (WP_050467179.1 and WP_050467180.1 and WP_050467255.1 and WP_050467256.1 and WP_050467257.1) or (WP_050467179.1 and WP_050467255.1 and WP_050467256.1 and WP_050467257.1 and WP_050469649.1) or (WP_050467180.1 and WP_050467255.1 and WP_050467256.1 and WP_050467257.1 and WP_050467975.1) or (WP_050467180.1 and WP_050467255.1 and WP_050467256.1 and WP_050467257.1 and WP_082221569.1) or (WP_050467255.1 and WP_050467256.1 and WP_050467257.1 and WP_050467975.1 and WP_050469649.1).